# Phenylalanine metabolism - Pseudomonas avellanae
KEGG pathway pavl00360
Organism: Pseudomonas avellanae (Prokaryotes > Bacteria > other Gammaproteobacteria > Pseudomonas)
Genes are placed on KEGG's reference pathway by orthology. The organism may not use every step.
Class: Metabolism > Amino acid metabolism

[Reactions]
  4-Hydroxy-2-oxopentanoate => Acetaldehyde. Acetaldehyde + Pyruvate <=> 4-Hydroxy-2-oxopentanoate (R00750, EC 4.1.3.39). Catalysed by 4-hydroxy 2-oxovalerate aldolase: BKM03_13055.
  5-Carboxy-2-pentenoyl-CoA => (3S)-3-Hydroxyadipyl-CoA. 5-Carboxy-2-pentenoyl-CoA + H2O <=> (3S)-3-Hydroxyadipyl-CoA (R06942, EC 4.2.1.17). Catalysed by enoyl-CoA hydratase: BKM03_13265.
  Phenylpyruvate <=> L-Phenylalanine. L-Phenylalanine + 2-Oxoglutarate <=> Phenylpyruvate + L-Glutamate (R00694, EC 2.6.1.1, 2.6.1.57, 2.6.1.9). Catalysed by aspartate aminotransferase: BKM03_14365; histidinol-phosphate aminotransferase: BKM03_23950; aromatic-amino-acid transaminase: BKM03_18490, BKM03_28065.
  D-Phenylalanine => Phenylpyruvate. D-Phenylalanine + H2O + Quinone <=> Phenylpyruvate + Ammonia + Hydroquinone (R01374, EC 1.4.5.1). Catalysed by D-amino-acid dehydrogenase: BKM03_00580.
  Phenylpyruvate => 2-Hydroxyphenylacetate. Phenylpyruvate + Oxygen <=> 2-Hydroxyphenylacetate + CO2 (R01372, EC 1.13.11.27). Catalysed by 4-hydroxyphenylpyruvate dioxygenase: hppD (BKM03_11445).
  2-Phenylacetamide => Phenylacetic acid. 2-Phenylacetamide + H2O <=> Phenylacetic acid + Ammonia (R02540, EC 3.5.1.4). Catalysed by amidase: BKM03_26940, BKM03_17255, BKM03_24565, BKM03_16535.
  L-Phenylalanine => N-Acetyl-L-phenylalanine. Acetyl-CoA + L-Phenylalanine <=> CoA + N-Acetyl-L-phenylalanine (R00693, EC 2.3.1.53). Catalysed by L-phenylalanine/L-methionine N-acetyltransferase: BKM03_06005, BKM03_16315.
  L-Phenylalanine => 2-Phenylacetamide. L-Phenylalanine + Oxygen <=> 2-Phenylacetamide + CO2 (R00698, EC 1.11.1.21). Catalysed by catalase-peroxidase: katG (BKM03_24585).
  Phenethylamine <=> Phenylacetaldehyde. Phenethylamine + Oxygen + H2O <=> Phenylacetaldehyde + Ammonia + Hydrogen peroxide (R02613, EC 1.4.3.4). Catalysed by monoamine oxidase: BKM03_26705, BKM03_13890.
  L-Phenylalanine => L-Tyrosine. Tetrahydrobiopterin + L-Phenylalanine + Oxygen <=> Dihydrobiopterin + L-Tyrosine + H2O (R01795, EC 1.14.16.1). Catalysed by phenylalanine-4-hydroxylase: BKM03_20585.
